Organism: Cocleimonas flava. Proteins placed by automatic annotation (unreviewed entries).

Sub-pathway: L-serine from 3-phospho-D-glycerate
Step 2 of 3: phosphoserine transaminase (EC 2.6.1.52). Genes: serC (EV695_1444, A0A4R1F337)
  O-phospho-L-serine + 2-oxoglutarate = 3-phosphooxypyruvate + L-glutamate [RHEA:14329]
  4-(phosphooxy)-L-threonine + 2-oxoglutarate = (R)-3-hydroxy-2-oxo-4-phosphooxybutanoate + L-glutamate [RHEA:16573]

Pathway: L-serine biosynthesis (amino-acid biosynthesis) in Cocleimonas flava.
